Pathway: Folate biosynthesis - Halorarum salinum
KEGG pathway halu00790
Organism: Halorarum salinum (Prokaryotes > Archaea > Methanobacteriota > Halorarum)
Projected from a reference pathway through KEGG orthologs, so not all of it need apply to this organism.
Class: Metabolism > Metabolism of cofactors and vitamins

Molybdenum cofactor biosynthesis, GTP => molybdenum cofactor (module M00880, complete in this genome)
1) GTP => (8S)-3',8-Cyclo-7,8-dihydroguanosine 5'-triphosphate. GTP + S-Adenosyl-L-methionine + Reduced acceptor <=> (8S)-3',8-Cyclo-7,8-dihydroguanosine 5'-triphosphate + 5'-Deoxyadenosine + L-Methionine + Acceptor (R09394, EC 4.1.99.22). Catalysed by GTP 3',8-cyclase: moaA (HUG12_13630).
2) (8S)-3',8-Cyclo-7,8-dihydroguanosine 5'-triphosphate => Precursor Z. (8S)-3',8-Cyclo-7,8-dihydroguanosine 5'-triphosphate + H2O <=> Precursor Z + Diphosphate (R11372, EC 4.6.1.17). Catalysed by cyclic pyranopterin monophosphate synthase: moaC (HUG12_08845).
3) Precursor Z => Molybdopterin. Precursor Z + 2 Thiocarboxy-[sulfur-carrier protein] <=> Molybdopterin + 2 Sulfur-carrier protein (R09395, EC 2.8.1.12). Catalysed by molybdopterin synthase catalytic subunit: HUG12_05320.
4) Molybdopterin => Adenylated molybdopterin. ATP + Molybdopterin <=> Diphosphate + Adenylated molybdopterin (R09726, EC 2.7.7.75). Catalysed by molybdopterin adenylyltransferase: HUG12_07065.
5) Adenylated molybdopterin => Molybdoenzyme molybdenum cofactor. Adenylated molybdopterin + Molybdate <=> Molybdoenzyme molybdenum cofactor + AMP + H2O (R09735, EC 2.10.1.1). Catalysed by molybdopterin molybdotransferase: HUG12_06800, HUG12_06805, HUG12_00465.

Further reactions
- 7,8-Dihydroneopterin => 6-(Hydroxymethyl)-7,8-dihydropterin. 7,8-Dihydroneopterin <=> Glycolaldehyde + 6-(Hydroxymethyl)-7,8-dihydropterin (R03504, EC 4.1.2.25). Catalysed by dihydroneopterin aldolase: HUG12_18130.
- 6-(Hydroxymethyl)-7,8-dihydropterin => 6-Hydroxymethyl-7,8-dihydropterin diphosphate. ATP + 6-(Hydroxymethyl)-7,8-dihydropterin <=> AMP + 6-Hydroxymethyl-7,8-dihydropterin diphosphate (R03503, EC 2.7.6.3). Catalysed by 2-amino-4-hydroxy-6-hydroxymethyldihydropteridine diphosphokinase: HUG12_12020.
- 6-(Hydroxymethyl)-7,8-dihydropterin => Dihydropteroate. 6-(Hydroxymethyl)-7,8-dihydropterin + 4-Aminobenzoate <=> Dihydropteroate + H2O (R03066, EC 2.5.1.15). Catalysed by dihydropteroate synthase: HUG12_12015; dihydrofolate synthase / dihydropteroate synthase: folP (HUG12_14915).
- 6-Hydroxymethyl-7,8-dihydropterin diphosphate => Dihydropteroate. 6-Hydroxymethyl-7,8-dihydropterin diphosphate + 4-Aminobenzoate <=> Diphosphate + Dihydropteroate (R03067, EC 2.5.1.15). Catalysed by dihydropteroate synthase: HUG12_12015; dihydrofolate synthase / dihydropteroate synthase: folP.
- Dihydropteroate => Dihydrofolate. ATP + Dihydropteroate + L-Glutamate <=> ADP + Orthophosphate + Dihydrofolate (R02237, EC 6.3.2.12). Catalysed by dihydrofolate synthase / dihydropteroate synthase: folP.
- Dihydrofolate <=> Tetrahydrofolate. Tetrahydrofolate + NAD+ <=> Dihydrofolate + NADH + H+ (R00936, EC 1.5.1.3). Catalysed by dihydrofolate reductase: HUG12_12085.
- Dihydrofolate <=> Tetrahydrofolate. Tetrahydrofolate + NADP+ <=> Dihydrofolate + NADPH + H+ (R00939, EC 1.5.1.3). Catalysed by dihydrofolate reductase: HUG12_12085.
- 7,8-Dihydroneopterin 3'-triphosphate => 6-Carboxy-5,6,7,8-tetrahydropterin. 7,8-Dihydroneopterin 3'-triphosphate + H2O <=> 6-Carboxy-5,6,7,8-tetrahydropterin + Acetaldehyde + Triphosphate (R09959, EC 4.1.2.50). Catalysed by 6-pyruvoyltetrahydropterin/6-carboxytetrahydropterin synthase: HUG12_05240.
- 6-Carboxy-5,6,7,8-tetrahydropterin => 7-Carboxy-7-carbaguanine. 6-Carboxy-5,6,7,8-tetrahydropterin <=> 7-Carboxy-7-carbaguanine + Ammonia (R10002, EC 4.3.99.3). Catalysed by 7-carboxy-7-deazaguanine synthase: HUG12_05235.
- 7-Carboxy-7-carbaguanine => 7-Cyano-7-carbaguanine. 2 ATP + Ammonia + 7-Carboxy-7-carbaguanine <=> 2 AMP + 2 Diphosphate + 7-Cyano-7-carbaguanine (R09978, EC 6.3.4.20). Catalysed by 7-cyano-7-deazaguanine synthase: queC (HUG12_05230).
- 7,8-Dihydroneopterin 3'-triphosphate => 6-Pyruvoyltetrahydropterin. 7,8-Dihydroneopterin 3'-triphosphate <=> 6-Pyruvoyltetrahydropterin + Triphosphate (R04286, EC 4.2.3.12). Catalysed by 6-pyruvoyltetrahydropterin/6-carboxytetrahydropterin synthase: HUG12_05240.
- GTP => 7,8-Dihydroneopterin 2',3'-cyclic phosphate. GTP + H2O <=> 7,8-Dihydroneopterin 2',3'-cyclic phosphate + Formate + Diphosphate (R10348, EC 3.5.4.39). Catalysed by GTP cyclohydrolase IV: HUG12_16135.
- Dihydrofolate <=> Folate. Dihydrofolate + NAD+ <=> Folate + NADH + H+ (R02235, EC 1.5.1.3). Catalysed by dihydrofolate reductase: HUG12_12085.
- Folate => Tetrahydrofolate. Tetrahydrofolate + 2 NAD+ <=> Folate + 2 NADH + 2 H+ (R00937, EC 1.5.1.3). Catalysed by dihydrofolate reductase: HUG12_12085.
- Folate => Tetrahydrofolate. Tetrahydrofolate + 2 NADP+ <=> Folate + 2 NADPH + 2 H+ (R00940, EC 1.5.1.3). Catalysed by dihydrofolate reductase: HUG12_12085.
- Dihydrofolate <=> Folate. Dihydrofolate + NADP+ <=> Folate + NADPH + H+ (R02236, EC 1.5.1.3). Catalysed by dihydrofolate reductase: HUG12_12085.
- 4a-Hydroxytetrahydrobiopterin => Dihydrobiopterin. 4a-Hydroxytetrahydrobiopterin <=> Dihydrobiopterin + H2O (R04734, EC 4.2.1.96). Catalysed by 4a-hydroxytetrahydrobiopterin dehydratase: HUG12_06285.
- 7,8-Dihydrobiopterin => Tetrahydrobiopterin. Tetrahydrobiopterin + NADP+ <=> 7,8-Dihydrobiopterin + NADPH + H+ (R11765, EC 1.5.1.3). Catalysed by dihydrofolate reductase: HUG12_12085.
- Molybdoenzyme molybdenum cofactor => Guanylyl molybdenum cofactor. Molybdoenzyme molybdenum cofactor + GTP <=> Guanylyl molybdenum cofactor + Diphosphate (R11581, EC 2.7.7.77). Catalysed by molybdenum cofactor guanylyltransferase: HUG12_06530, HUG12_20550.
- Molybdoenzyme molybdenum cofactor => Cytidylyl molybdenum cofactor. Molybdoenzyme molybdenum cofactor + CTP <=> Cytidylyl molybdenum cofactor + Diphosphate (R11582, EC 2.7.7.76). Catalysed by molybdenum cofactor cytidylyltransferase: HUG12_00460.
- 5-Phospho-alpha-D-ribose 1-diphosphate + 4-Hydroxybenzoate => 4-(beta-D-Ribofuranosyl)phenol 5'-phosphate. 5-Phospho-alpha-D-ribose 1-diphosphate + 4-Hydroxybenzoate <=> 4-(beta-D-Ribofuranosyl)phenol 5'-phosphate + CO2 + Diphosphate (R11102, EC 2.4.2.54). Catalysed by beta-ribofuranosylaminobenzene 5'-phosphate synthase: HUG12_07025.

Compounds on the reference map, across all species
GTP; Tetrahydrofolate; 5-Phospho-alpha-D-ribose 1-diphosphate; 4-Hydroxybenzoate; Chorismate; Glycolaldehyde; Dihydrobiopterin; Tetrahydrobiopterin; Dihydrofolate; Folate; 4-Aminobenzoate; Sepiapterin; Dihydropteroate; 5,6,7,8-Tetrahydromethanopterin; 6-(Hydroxymethyl)-7,8-dihydropterin; 2,5-Diamino-6-(5-phospho-D-ribosylamino)pyrimidin-4(3H)-one; Pyrimidodiazepine; 7,8-Dihydrobiopterin; THF-polyglutamate; 6-Pyruvoyltetrahydropterin; 6-Lactoyl-5,6,7,8-tetrahydropterin; 6-Hydroxymethyl-7,8-dihydropterin diphosphate; 7,8-Dihydroneopterin; 7,8-Dihydroneopterin 3'-triphosphate; Formamidopyrimidine nucleoside triphosphate; 2,5-Diaminopyrimidine nucleoside triphosphate; Molybdopterin; Dihydroneopterin phosphate; Neopterin; 7,8-Dihydromethanopterin; 2,5-Diamino-6-(5'-triphosphoryl-3',4'-trihydroxy-2'-oxopentyl)-amino-4-oxopyrimidine; Biopterin; THF-L-glutamate; 4-Amino-4-deoxychorismate; 4a-Hydroxytetrahydrobiopterin; 7-Cyano-7-carbaguanine; 7-Aminomethyl-7-carbaguanine; Molybdoenzyme molybdenum cofactor; Precursor Z; Tetrahydrosarcinapterin; Adenylated molybdopterin; Guanylyl molybdenum cofactor; 6-Carboxy-5,6,7,8-tetrahydropterin; 7-Carboxy-7-carbaguanine; L-threo-Tetrahydrobiopterin; 4-(beta-D-Ribofuranosyl)aniline 5'-phosphate; N-[(7,8-Dihydropterin-6-yl)methyl]-4-(beta-D-ribofuranosyl)aniline 5'-phosphate; 7,8-Dihydroneopterin 2'-phosphate; 7,8-Dihydroneopterin 2',3'-cyclic phosphate; 5,6,7,8-Tetrahydromonapterin; 7,8-Dihydromonapterin; 7,8-Dihydroxanthopterin; 7,8-Dihydromonapterin 3'-triphosphate; 4-(beta-D-Ribofuranosyl)phenol 5'-phosphate; (8S)-3',8-Cyclo-7,8-dihydroguanosine 5'-triphosphate; Cytidylyl molybdenum cofactor; Thio-molybdenum cofactor; 6-(1'-Hydroxy-2'-oxopropyl)-tetrahydropterin

Modules complete in this genome
- Molybdenum cofactor biosynthesis, GTP => molybdenum cofactor (M00880)

Related pathways
- Purine metabolism; Benzoate degradation; Phenylalanine, tyrosine and tryptophan biosynthesis; One carbon pool by folate; Methane metabolism
